Lipopolysaccharide Biosynthesis / Recycling in Thioalkalivibrio halophilus HL17
Subsystem of EMBL GEMs Thioalkalivibrio halophilus HL17, a genome-scale metabolic model of Thioalkalivibrio halophilus HL17. It holds 35 reactions and 19 genes.
The model file names no subsystems; reactions are grouped by the subsystem or pathway that their identifiers have in BiGG, VMH, KEGG or MetaCyc, so a group may be only a fragment of its pathway.

1. 3-deoxy -D-manno-octulosonic -acid 8-phosphate synthase (KDOPS), EC 2.5.1.55
   D-Arabinose 5-phosphate + H2O + Phosphoenolpyruvate => 3-Deoxy-D-manno-octulosonate 8-phosphate + Phosphate  (cytosol)
   Genes: WP_018947816.1

2. 3-deoxy-manno-octulosonate-8-phosphatase (KDOPP), EC 3.1.3.45
   H2O + 3-Deoxy-D-manno-octulosonate 8-phosphate => 3-Deoxy-D-manno-2-octulosonate + Phosphate  (cytosol)
   Genes: WP_077244984.1

3. 3-deoxy-manno-octulosonate cytidylyltransferase (KDOCT2), EC 2.7.7.38
   CTP + 3-Deoxy-D-manno-2-octulosonate => CMP-3-deoxy-D-manno-octulosonate + Diphosphate  (cytosol)
   Genes: WP_077243994.1

4. 3-deoxy-D-manno-octulosonic acid transferase (MOAT), EC 2.4.99.12
   CMP-3-deoxy-D-manno-octulosonate + 2,3,2'3'-Tetrakis(beta-hydroxymyristoyl)-D-glucosaminyl-1,6-beta-D-glucosamine 1,4'-bisphosphate => CMP + H+ + KDO-lipid IV(A)  (cytosol)
   Genes: WP_077244132.1

5. 3-deoxy-D-manno-octulosonic acid transferase (MOAT2), EC 2.4.99.13
   CMP-3-deoxy-D-manno-octulosonate + KDO-lipid IV(A) => CMP + H+ + KDO(2)-lipid IV(A)  (cytosol)
   Genes: WP_077244132.1

6. Endotoxin Synthesis (lauroyl transferase) (EDTXS1), EC 2.3.1.241
   Dodecanoyl-ACP (n-C12:0ACP) + KDO(2)-lipid IV(A) => Acyl carrier protein + KDO(2)-lipid IV(A) with laurate  (cytosol)
   Genes: WP_077244131.1

7. UDP-N-acetylglucosamine acyltransferase (UAGAAT), EC 2.3.1.129
   (R)-3-Hydroxytetradecanoyl-[acyl-carrier protein] + UDP-N-acetyl-D-glucosamine <=> Acyl carrier protein + UDP-3-O-(3-hydroxytetradecanoyl)-N-acetylglucosamine  (cytosol)
   Genes: WP_018947807.1 or (WP_018869396.1 and WP_018947807.1)

8. UDP-3-O-acetylglucosamine deacetylase (UHGADA), EC 3.5.1.108
   H2O + UDP-3-O-(3-hydroxytetradecanoyl)-N-acetylglucosamine => Acetate + UDP-3-O-(3-hydroxytetradecanoyl)-D-glucosamine  (cytosol)
   Genes: WP_077244790.1

9. UDP-3-O-(3-hydroxymyristoyl)glucosamine acyltransferase (U23GAAT), EC 2.3.1.191
   (R)-3-Hydroxytetradecanoyl-[acyl-carrier protein] + UDP-3-O-(3-hydroxytetradecanoyl)-D-glucosamine => Acyl carrier protein + H+ + UDP-2,3-bis(3-hydroxytetradecanoyl)glucosamine  (cytosol)

10. Lipid A disaccaride synthase (LPADSS), EC 2.4.1.182
   2,3-Bis(3-hydroxytetradecanoyl)-beta-D-glucosaminyl 1-phosphate + UDP-2,3-bis(3-hydroxytetradecanoyl)glucosamine => H+ + Lipid A Disaccharide + UDP  (cytosol)
   Genes: WP_077244861.1

11. Tetraacyldisaccharide 4'kinase (TDSK), EC 2.7.1.130
   ATP + Lipid A Disaccharide => ADP + H+ + 2,3,2'3'-Tetrakis(beta-hydroxymyristoyl)-D-glucosaminyl-1,6-beta-D-glucosamine 1,4'-bisphosphate  (cytosol)
   Genes: WP_018945890.1

12. UDP-sugar hydrolase (USHD), EC 3.6.1.54
   H2O + UDP-2,3-bis(3-hydroxytetradecanoyl)glucosamine => 2 H+ + 2,3-Bis(3-hydroxytetradecanoyl)-beta-D-glucosaminyl 1-phosphate + UMP  (cytosol)
   Genes: WP_077244517.1

13. Endotoxin Synthesis (myristoyl transferase) (EDTXS2), EC 2.3.1.243
   KDO(2)-lipid IV(A) with laurate + Myristoyl-ACP (n-C14:0ACP) => Acyl carrier protein + KDO(2)-lipid (A)  (cytosol)
   Genes: WP_077243604.1

14. Heptosyltransferase I (LPS core synthesis) (HEPT1), EC 2.4
   ADP-L-glycero-D-manno-heptose + KDO(2)-lipid (A) => ADP + H+ + Heptosyl-kdo2-lipidA  (cytosol)

15. Heptosyltransferase II (LPS core synthesis) (HEPT2), EC 2
   ADP-L-glycero-D-manno-heptose + Heptosyl-kdo2-lipidA => ADP + H+ + Heptosyl-heptosyl-kdo2-lipidA  (cytosol)
   Genes: WP_077244130.1

16. Glucosyltransferase (LPS core synthesis) (glucosyl-(1->4Hep1)-heptosyl-(1->3)-heptosyl-(1->5)-kdo2-lipidA) (GLCTR4)
   Heptosyl-heptosyl-kdo2-lipidA + UDPglucose => H+ + UDP + Glucosyl-heptosyl-heptosyl-kdo2-lipidA  (cytosol)

17. Heptosyltransferase (LPS core synthesis) (heptosyl-(1->3Hep2)-glucosyl-(1->4Hep1)-heptosyl-(1->3)-heptosyl-(1->5)-kdo2-lipidA) (HEPT5)
   ADP-L-glycero-D-manno-heptose + Glucosyl-heptosyl-heptosyl-kdo2-lipidA => ADP + H+ + Heptosyl-glucosyl-heptosyl-heptosyl-kdo2-lipidA  (cytosol)

18. Geobacter metallireucens modelified lipid A transport via ABC system (periplasm) (GM1LIPAabcpp)
   ATP [cytosol] + H2O [cytosol] + Heptosyl-glucosyl-heptosyl-heptosyl-kdo2-lipidA [cytosol] => ADP [cytosol] + H+ [cytosol] + Phosphate [cytosol] + Heptosyl-glucosyl-heptosyl-heptosyl-kdo2-lipidA [periplasm]
   Genes: WP_077244857.1

19. 4-amino-4-deoxy-L-arabinotransferase (LPS lipid A modification, periplasmic face of membrane)) (LA4NTGM1pp)
   Undecaprenyl phosphate-4-amino-4-deoxy-L-arabinose + Heptosyl-glucosyl-heptosyl-heptosyl-kdo2-lipidA => Undecaprenyl phosphate + 4-Amino-4-deoxy-L-arabinose modified core oligosaccharide lipid A (G. metallireducens, variant 1)  (periplasm)

20. G. metallireducens core lipid A transport via ABC system (periplasm to extracellular) (GM1LIPAabctex)
   ATP [cytosol] + H2O [cytosol] + 4-Amino-4-deoxy-L-arabinose modified core oligosaccharide lipid A (G. metallireducens, variant 1) [periplasm] => ADP [cytosol] + H+ [cytosol] + Phosphate [cytosol] + 4-Amino-4-deoxy-L-arabinose modified core oligosaccharide lipid A (G. metallireducens, variant 1) [extracellular space]

21. Undecaprenyl phosphate transport (cytoplasm to periplasm) (UDCPPtppi)
   Undecaprenyl phosphate [periplasm] => Undecaprenyl phosphate [cytosol]

22. Lipid A transport via ABC system (periplasm) (LIPAabcpp)
   ATP [cytosol] + H2O [cytosol] + KDO(2)-lipid (A) [cytosol] => ADP [cytosol] + H+ [cytosol] + Phosphate [cytosol] + KDO(2)-lipid (A) [periplasm]
   Genes: WP_077244133.1 or WP_077244857.1

23. Lipid A transport via vector (periplasm to extracellular) (LIPAtex)
   KDO(2)-lipid (A) [periplasm] => KDO(2)-lipid (A) [extracellular space]

24. Endotoxin Synthesis (palmitoleoyl ACP) (EDTXS3)
   Cis-hexadec-9-enoyl-[acyl-carrier protein] (n-C16:1) + KDO(2)-lipid IV(A) => Acyl carrier protein + KDO(2)-lipid IV(A) with palmitoleoyl  (cytosol)
   Genes: WP_077243604.1 or WP_077244131.1

25. Endotoxin Synthesis (myristoyl transferase) (EDTXS4)
   KDO(2)-lipid IV(A) with palmitoleoyl + Myristoyl-ACP (n-C14:0ACP) => Acyl carrier protein + Cold adapted KDO(2)-lipid (A)  (cytosol)
   Genes: WP_077243604.1

26. Lipid (cold) A transport via ABC system (periplasm) (LIPACabcpp)
   ATP [cytosol] + H2O [cytosol] + Cold adapted KDO(2)-lipid (A) [cytosol] => ADP [cytosol] + H+ [cytosol] + Phosphate [cytosol] + Cold adapted KDO(2)-lipid (A) [periplasm]
   Genes: WP_077244133.1

27. Cold lipid A transport via vector (periplasm to extracellular) (CLIPAtex)
   Cold adapted KDO(2)-lipid (A) [periplasm] => Cold adapted KDO(2)-lipid (A) [extracellular space]

28. Sedoheptulose 7-phosphate isomerase (S7PI), EC 5.3.1.28
   Sedoheptulose 7-phosphate => D-Glycero-D-manno-heptose 7-phosphate  (cytosol)
   Genes: WP_018947453.1

29. D-glycero-D-manno-heptose 7-phosphate kinase (GMHEPK)
   ATP + D-Glycero-D-manno-heptose 7-phosphate => ADP + D-Glycero-D-manno-heptose 1,7-bisphosphate + H+  (cytosol)
   Genes: WP_077243731.1 or WP_077244117.1

30. D-glycero-D-manno-heptose 1,7-bisphosphate phosphatase (GMHEPPA)
   D-Glycero-D-manno-heptose 1,7-bisphosphate + H2O => D-Glycero-D-manno-heptose 1-phosphate + Phosphate  (cytosol)
   Genes: WP_018947452.1

31. D-glycero-D-manno-hepose 1-phosphate adenyltransferase (GMHEPAT), EC 2.7.7.70
   ATP + D-Glycero-D-manno-heptose 1-phosphate + H+ => ADP-D-glycero-D-manno-heptose + Diphosphate  (cytosol)
   Genes: WP_077243731.1 or WP_077244117.1

32. ADP-D-glycero-D-manno-heptose epimerase (AGMHE), EC 5.1.3.20
   ADP-D-glycero-D-manno-heptose => ADP-L-glycero-D-manno-heptose  (cytosol)

33. UDP-glucuronate C-4'' decarboxylase (UDPGDC), EC 1.1.1.305
   NAD+ + UDP-D-glucuronate => CO2 + NADH + UDP-4-keto-pyranose  (cytosol)

34. UDP-4''-ketopentose:UDP-4-amino-4-deoxy-L-arabinose aminotransferase (UDPKAAT), EC 2.6.1.87
   L-Glutamate + UDP-4-keto-pyranose <=> 2-Oxoglutarate + Uridine 5''-diphospho-{beta}-4-deoxy-4-amino-L-arabinose  (cytosol)

35. Transport (cytoplasm to periplasm) (ULA4Ntppi)
   Undecaprenyl phosphate-4-amino-4-deoxy-L-arabinose [cytosol] => Undecaprenyl phosphate-4-amino-4-deoxy-L-arabinose [periplasm]

Genes: WP_077244131.1, WP_077243604.1, WP_077244857.1, WP_077243731.1, WP_077244117.1, WP_018947452.1, WP_077244130.1, WP_077243994.1, WP_077244984.1, WP_018947816.1, WP_077244133.1, WP_077244861.1, WP_077244132.1, WP_018947453.1, WP_018945890.1, WP_018947807.1, WP_018869396.1, WP_077244790.1, WP_077244517.1